RNA processing > pre-mRNA splicing > U6-associated LSm accessory ribonucleoprotein complex > component LSm7
Triticum aestivum, MapMan bin assignment (PLAZA 5.0)

Identifier: 16.2.3.7
Parent bin: RNA processing > pre-mRNA splicing > U6-associated LSm accessory ribonucleoprotein complex

Genes assigned to this bin (6):
LOC123148105, LOC123055025, LOC123047226, TraesCS1D03G0136900, LOC123190880, LOC123161401
